TRNA-queuosine biosynthesis in Pseudidiomarina donghaiensis

Class: tRNA modification. Proteins placed by automatic annotation (unreviewed entries).

Member: preQ1 synthase (EC 1.7.1.13). Genes: queF (CWE24_04495, A0A432XM24)
  7-aminomethyl-7-carbaguanine + 2 NADP(+) = 7-cyano-7-carbaguanine + 2 NADPH + 3 H(+) [RHEA:13409]
Member: tRNA-guanosine(34) preQ1 transglycosylase (EC 2.4.2.29). Genes: tgt (CWE24_09025, A0A432XFK5)
  7-aminomethyl-7-carbaguanine + guanosine(34) in tRNA = 7-aminomethyl-7-carbaguanosine(34) in tRNA + guanine [RHEA:24104]
Member: S-adenosylmethionine:tRNA ribosyltransferase-isomerase (EC 2.4.99.17). Genes: queA (CWE24_09020, A0A432XFA9)
  7-aminomethyl-7-carbaguanosine(34) in tRNA + S-adenosyl-L-methionine = epoxyqueuosine(34) in tRNA + adenine + L-methionine + 2 H(+) [RHEA:32155]
Member: epoxyqueuosine reductase (EC 1.17.99.6). Genes: queG (CWE24_00725, A0A432XK18)
  epoxyqueuosine(34) in tRNA + AH2 = queuosine(34) in tRNA + A + H2O [RHEA:32159]
